Amino acid metabolism > biosynthesis > glutamate family > glutamate-derived amino acids > ornithine > N-acetylglutamate kinase
Vanilla planifolia, MapMan bin assignment (PLAZA 5.0)

Identifier: 4.1.1.1.1.2
Parent bin: Amino acid metabolism > biosynthesis > glutamate family > glutamate-derived amino acids > ornithine

Genes assigned to this bin (1):
- HPP92_022465
